MapMan bin: Cell wall organisation > hemicellulose > xyloglucan > modification and degradation > alpha-L-fucosidase (FXG)
Species: Miscanthus sinensis
Database: MapMan bin assignment (PLAZA 5.0)
Identifier: 21.2.1.2.7
Parent bin: Cell wall organisation > hemicellulose > xyloglucan > modification and degradation

Genes assigned to this bin (2):
- Misin03G307100
- Misin04G337900
